Protein modification > lipidation > glycophosphatidylinositol (GPI) anchor addition > GPI pre-assembly > mannosyltransferase-I complex
Physcomitrium patens, MapMan bin assignment (PLAZA 5.0)

Identifier: 18.3.4.1.3
Parent bin: Protein modification > lipidation > glycophosphatidylinositol (GPI) anchor addition > GPI pre-assembly
Child terms with annotated genes: Protein modification > lipidation > glycophosphatidylinositol (GPI) anchor addition > GPI pre-assembly > mannosyltransferase-I complex > alpha-1,4-mannosyltransferase component PIG-M (1); Protein modification > lipidation > glycophosphatidylinositol (GPI) anchor addition > GPI pre-assembly > mannosyltransferase-I complex > stabilizing component PIG-X (1)

Protein modification > lipidation > glycophosphatidylinositol (GPI) anchor addition > GPI pre-assembly > mannosyltransferase-I complex > alpha-1,4-mannosyltransferase component PIG-M (1):
- LOC112295711 (GPI mannosyltransferase 1)

Protein modification > lipidation > glycophosphatidylinositol (GPI) anchor addition > GPI pre-assembly > mannosyltransferase-I complex > stabilizing component PIG-X (1):
- LOC112290541 (uncharacterized LOC112290541)
